EMBL GEMs Streptobacillus moniliformis DSM 12112: genome-scale metabolic model of Streptobacillus moniliformis DSM 12112
Built automatically with CarveMe from the RefSeq genome (Machado et al. 2018, PMID 30192979).

The model has 992 reactions, 767 metabolites and 294 genes. Metabolites by compartment: cytosol 475, periplasm 147, extracellular space 145.
The model file names no subsystems; reactions are grouped by the subsystem or pathway that their identifiers have in BiGG, VMH, KEGG or MetaCyc, so a group may be only a fragment of its pathway.

Subsystems (reactions, genes):
- Exchange and demand reactions: 144, 0
- Transport, Inner Membrane: 97, 24
- Glycerophospholipid metabolism: 77, 6
- Nucleotide Salvage Pathway: 74, 32
- Transport: 73, 61
- Alternate Carbon Metabolism: 65, 40
- Transport, Outer Membrane Porin: 61, 2
- Cell Envelope Biosynthesis: 43, 18
- Cofactor and Prosthetic Group Biosynthesis: 36, 20
- Transport, extracellular: 35, 10
- Inorganic Ion Transport and Metabolism: 25, 8
- Glycolysis / Gluconeogenesis: 21, 20
- Murein Recycling: 18, 6
- Purine and Pyrimidine Biosynthesis: 16, 13
- Murein Biosynthesis: 11, 4
- Methionine Metabolism: 10, 5
- Transport, Outer Membrane: 9, 1
- Pyruvate metabolism: 9, 7
- Membrane Metabolism: 9, 0
- Arginine and proline metabolism: 8, 2
- Pentose phosphate pathway: 8, 8
- Reactions with no subsystem: 7, 4
- Folate Metabolism: 7, 4
- Membrane Lipid Metabolism: 6, 1
- Amino acids and related molecules: 6, 3
- Sterol Biosynthesis: 6, 3
- Carbohydrates and related molecules: 5, 3
- Threonine and Lysine Metabolism: 5, 5
- Aromatic Compound degradation: 5, 1
- Tyrosine, Tryptophan, and Phenylalanine Metabolism: 5, 1
- NAD Metabolism: 5, 5
- Pyrimidine metabolism: 4, 3
- Glycine and Serine Metabolism: 4, 4
- Galactose metabolism: 3, 2
- Alanine and Aspartate Metabolism: 3, 2
- Methylglyoxal Metabolism: 3, 2
- Cysteine Metabolism: 3, 4
- Starch metabolism: 3, 2
- Oxidative Phosphorylation: 3, 3
- Nitrogen metabolism: 3, 1
- Aromatic Compounds Degradation, B Ketoadipate pathway: 2, 0
- Nucleotide Metabolism: 2, 2
- TCA cycle: 2, 1
- Citric Acid Cycle: 2, 1
- Secondary transporters: 2, 1
- Energy Metabolism: 2, 0
- Fatty Acid Metabolism: 2, 0
- Fatty acid synthesis: 2, 0
- Fructose and mannose metabolism: 2, 0
- Glyoxylate and dicarboxylate metabolism: 2, 1
- Biomass and maintenance functions: 2, 3
- Amino Acid Metabolism: 2, 3
- Gluconeogenesis: 2, 0
- Anaplerotic Reactions: 2, 2
- Benzoate degradation: 1, 1
- Nucleotides and nucleic acids: 1, 1
- Nucleotides: 1, 1
- IMP Biosynthesis: 1, 1
- Redox Metabolism: 1, 1
- Sulfur metabolism: 1, 0
- Alternate Carbon and Nitrogen source, Amines and Polyamines Metabolism: 1, 0
- Other Amino Acid Metabolism: 1, 1
- Purine metabolism: 1, 1
- Glutamate metabolism: 1, 1
- Glycerolipid metabolism: 1, 1
- Glyoxylate Metabolism: 1, 0
- Glycogen Metabolism: 1, 1
- Calvin cycle/Pentose phosphate pathway: 1, 0
- Butanoate metabolism: 1, 0
- Starch and sucrose metabolism: 1, 2
- 1 2 Propanediol Catabolism: 1, 0
- Wood Ljungadhl Pathway: 1, 0
- Nitrite metabolism: 1, 1
- Folate biosynthesis: 1, 0
- Propanoate metabolism: 1, 0
- Histidine metabolism: 1, 1
- Pentose and glucuronate interconversions: 1, 0
- FUM transport: 1, 1
- Cofactor and Prosthetic Group Metabolism: 1, 2
- ATP-driven transport: 1, 5
- Valine, leucine, and isoleucine metabolism: 1, 1
- Tryptophan metabolism: 1, 1
- Aromatic Compounds Degradation, Toluene Pathway: 1, 0

Biomass reaction Biomass reaction: 0.000215957 10-Formyltetrahydrofolate + 0.497466 L-Alanine + 0.000215957 S-Adenosyl-L-methionine + 0.286451 L-Arginine + 0.233442 L-Asparagine + 0.233442 L-Aspartate + 52.4155 ATP + 0.00504062 Calcium + 0.00504062 Chloride + 0.000557809 Coenzyme A + 9.68419e-05 Co2+ + 0.129292 CTP + 0.000686609 Cu2+ + 0.0886878 L-Cysteine + 0.0253397 DATP + 0.0261638 DCTP + 0.0261638 DGTP + 0.0253397 DTTP + 0.000215957 Flavin adenine dinucleotide oxidized + 0.00650293 Fe2+ + 0.00756142 Fe3+ + 0.254849 L-Glutamine + 0.254849 L-Glutamate + 0.59329 Glycine + 0.208303 GTP + 47.0666 H2O + 0.0917461 L-Histidine + 0.281354 L-Isoleucine + 0.189029 Potassium + 0.436303 L-Leucine + 0.332324 L-Lysine + 0.148832 L-Methionine + 0.00840103 Magnesium + 0.000215957 5,10-Methylenetetrahydrofolate + 0.000669178 Mn2+ + 9.68419e-05 Menaquinol 8 + 0.00177318 Nicotinamide adenine dinucleotide + 0.000432883 Nicotinamide adenine dinucleotide phosphate + 0.179414 L-Phenylalanine + 0.214074 L-Proline + 0.000215957 Pyridoxal 5'-phosphate + 0.000215957 Riboflavin + 0.208977 L-Serine + 0.004201 Sulfate + 0.000215957 5,6,7,8-Tetrahydrofolate + 0.000215957 Thiamine diphosphate + 0.245675 L-Threonine + 0.0550478 L-Tryptophan + 0.133541 L-Tyrosine + 0.0968419 Undecaprenyl-diphospho-N-acetylmuramoyl-(N-acetylglucosamine)-L-ala-D-glu-meso-2,6-diaminopimeloyl-D-ala-D-ala + 0.139553 UTP + 0.409798 L-Valine + 0.000330231 Zinc => 52.2462 ADP + 52.2462 H+ + 52.242 Phosphate + 0.749462 Diphosphate